Pathway: Vancomycin resistance - Archaeon GW2011_AR20
KEGG pathway arg01502
Organism: Archaeon GW2011_AR20 (Prokaryotes > Archaea > unclassified Archaea)
Genes are placed on KEGG's reference pathway by orthology. The organism may not use every step.
Only part of this genome's gene assignments is listed here.
Class: Human Diseases > Drug resistance: antimicrobial

Vancomycin (VCM) is a glycopeptide antibiotic agent that inhibits the synthesis of peptidolgycan in the production of bacterial cell walls. It is active in most Gram-positive bacteria and acts by binding to the D-Ala-D-Ala C-terminus of pentapeptide, thus blocking the addition of subunits to the peptidoglycan backbone. The resistance to VCM was first described among enterococci in the late 1980s in Europe. Subsequently, vancomycin-resistant enteococci (VRE) have been observed in many countries. The genes encoding resistance are carried on plasmids that can tranfer themselves from cell to cell and on tranponsons that can jump from plamids to the chromosome. Up to now, at least six resistance operon types are characterized, namely VanA, VanB, VanC, VanD, VanE and VanG. The VanA and VanB operons are detected on plasmids or in the chromosome, whereas the rest are found in the chromosome. In addition, Streptomyces, which is non-pathogenic, non-glycopeptide-producing actinomycete, also shows high-level resistance to VCM. In Streptomyces, novel genes (vanK and vanJ) are characterized with no counterparts found in the resistance clusters of pathogenic bacteria. The expression of vancomycin resistance pathway is induced by the VanS-VanR two component system, and D-Ala-D-Lac or D-Ala-D-Ser dipsipeptides are formed in place of D-Ala-D-Ala dipeptide. Thus, VCM cannot bind to pentadepsipeptide[D-Lac] or pentadepsipeptide[D-Ser]. The D-Ala-D-Lac variation shows high levels of resistance to VCM, especially in VanA type, wheras the D-Ala-D-Ser variation shows low levels of resistance. The modified pepidoglycan can interact with cross-linking enzymes (PBPs), thus cell wall is successfully formed.

## Genes
  QT11_C0001G0959: hypothetical protein [K02563; EC 2.4.1.227]
